Organism: Schrenkiella parvula
Source: MapMan bin assignment (PLAZA 5.0)

Genes assigned to this bin (3):
- Sp5g25300
- Sp2g19090
- Sp3g06110

MapMan bin: Protein biosynthesis > ribosome biogenesis > rRNA biosynthesis > rRNA processing factor (IRP1)
Identifier: 17.1.1.4
Parent bin: Protein biosynthesis > ribosome biogenesis > rRNA biosynthesis
